Organism: Trachymyrmex septentrionalis. Proteins placed by automatic annotation (unreviewed entries).

Member: dihydropyrimidine dehydrogenase (NADP(+)) (EC 1.3.1.2). Genes: ALC56_01698 (A0A195FVD9)
  5,6-dihydrouracil + NADP(+) = uracil + NADPH + H(+) [RHEA:18093]

Pathway: beta-alanine biosynthesis (amino-acid biosynthesis) in Trachymyrmex septentrionalis.
